# Pyruvate metabolism - Sulfurisphaera javensis
KEGG pathway sjv00620
Organism: Sulfurisphaera javensis (Prokaryotes > Archaea > Thermoproteota > Sulfurisphaera)
Derived from the reference map by orthology, which does not show that the pathway is active here.
Only part of this genome's gene assignments is listed here.
Class: Metabolism > Carbohydrate metabolism

## CAM (Crassulacean acid metabolism), dark (module M00168, complete in this genome)
1. Phosphoenolpyruvate + CO2 => Oxaloacetate. Orthophosphate + Oxaloacetate <=> H2O + Phosphoenolpyruvate + CO2 (R00345, EC 4.1.1.31). Catalysed by phosphoenolpyruvate carboxylase: ppcA (SJAV_04430).
2. Oxaloacetate <=> (S)-Malate. (S)-Malate + NAD+ <=> Oxaloacetate + NADH + H+ (R00342, EC 1.1.1.37). Catalysed by malate dehydrogenase: SJAV_02330.

## Further reactions
Pyruvate <=> Acetyl-CoA. 2 Reduced ferredoxin + Acetyl-CoA + CO2 + 2 H+ <=> 2 Oxidized ferredoxin + Pyruvate + CoA (R01196, EC 1.2.7.1, 1.2.7.11). Catalysed by pyruvate ferredoxin oxidoreductase alpha subunit: SJAV_02610; pyruvate ferredoxin oxidoreductase beta subunit: porB (SJAV_02620), SJAV_25080; pyruvate ferredoxin oxidoreductase delta subunit: SJAV_02600, SJAV_25060; pyruvate ferredoxin oxidoreductase gamma subunit: SJAV_02590, SJAV_25050; 2-oxoglutarate/2-oxoacid ferredoxin oxidoreductase subunit alpha: SJAV_06440, SJAV_07690; 2-oxoglutarate/2-oxoacid ferredoxin oxidoreductase subunit beta: SJAV_06430, SJAV_07700.
Enzyme N6-(dihydrolipoyl)lysine <=> Enzyme N6-(lipoyl)lysine. Enzyme N6-(dihydrolipoyl)lysine + NAD+ <=> Enzyme N6-(lipoyl)lysine + NADH + H+ (R07618, EC 1.8.1.4). Catalysed by dihydrolipoyl dehydrogenase: SJAV_03280, SJAV_17070.
Pyruvate <=> Phosphoenolpyruvate. ATP + Pyruvate + H2O <=> AMP + Phosphoenolpyruvate + Orthophosphate (R00199, EC 2.7.9.2). Catalysed by pyruvate, water dikinase: ppsA (SJAV_22380).
Phosphoenolpyruvate => Pyruvate. ATP + Pyruvate <=> ADP + Phosphoenolpyruvate (R00200, EC 2.7.1.40). Catalysed by pyruvate kinase: pyk (SJAV_00600).
Acetyl phosphate => Acetate. Acetyl phosphate + H2O <=> Acetate + Orthophosphate (R00317, EC 3.6.1.7). Catalysed by acylphosphatase: SJAV_22350.
Acetate <=> Acetyl adenylate. ATP + Acetate <=> Diphosphate + Acetyl adenylate (R00316, EC 6.2.1.1). Catalysed by acetyl-CoA synthetase: SJAV_00340, SJAV_02390, SJAV_02470, acs_1 (SJAV_03670), SJAV_04830, acs_2 (SJAV_17350).
Acetyl adenylate <=> Acetyl-CoA. Acetyl adenylate + CoA <=> AMP + Acetyl-CoA (R00236, EC 6.2.1.1). Catalysed by acetyl-CoA synthetase: SJAV_00340, SJAV_02390, SJAV_02470, acs_1, SJAV_04830, acs_2.
Acetyl-CoA => Acetoacetyl-CoA. 2 Acetyl-CoA <=> CoA + Acetoacetyl-CoA (R00238, EC 2.3.1.9). Catalysed by acetyl-CoA C-acetyltransferase: SJAV_02430, SJAV_02440, SJAV_07850, SJAV_10420, SJAV_10600, SJAV_15240, SJAV_23120.
Acetyl-CoA => alpha-Isopropylmalate. alpha-Isopropylmalate + CoA <=> Acetyl-CoA + 3-Methyl-2-oxobutanoic acid + H2O (R01213, EC 2.3.3.13). Catalysed by 2-isopropylmalate synthase: cimA (SJAV_05430), SJAV_15500, lysS_2 (SJAV_23070).
Phosphoenolpyruvate => Pyruvate. Nucleoside triphosphate + Pyruvate <=> NDP + Phosphoenolpyruvate (R02320, EC 2.7.1.40). Catalysed by pyruvate kinase: pyk.
(S)-Malate <=> Fumarate. (S)-Malate <=> Fumarate + H2O (R01082, EC 4.2.1.2). Catalysed by fumarate hydratase, class II: SJAV_03710.

## Modules complete in this genome
CAM (Crassulacean acid metabolism), dark (M00168)
Pyruvate oxidation, pyruvate => acetyl-CoA (M00307)
